Organism: Mus musculus

Inferred computationally, by protein orthology, from the curated human pathway; names of forms and residue numbers follow that pathway's proteins.

Steps (the source gives no order):

Step 1: MAPK3-3 or MAPK1 phosphorylate GORASP2
Reaction: 2 ATP [cytosol] + GORASP2:BLZF1:RAB2A:GTP [Golgi membrane] -> 2 ADP [cytosol] + p-T222,225-GORASP2:BLZF1:RAB2A:GTP [Golgi membrane]
Enzyme or catalyst: p-ERK1b/p-ERK2 homodimer [cytosol], protein serine/threonine kinase activity (EC 2.7.11.-)
Where:
  GORASP2:BLZF1:RAB2A:GTP = complex of RAB2A:GTP, Gorasp2, BLZF1
  RAB2A:GTP = complex of RAB2A, GTP
  p-T222,225-GORASP2:BLZF1:RAB2A:GTP = complex of RAB2A:GTP, phospho-Gorasp2, BLZF1
  phospho-Gorasp2: with O-phospho-L-threonine at 225, O-phospho-L-threonine at 222
  p-ERK1b/p-ERK2 homodimer = any of p-Y204-MAPK3-3 homodimer, p-T185,Y187 MAPK1 dimer
  p-Y204-MAPK3-3 homodimer = complex of 2 p-Y204-MAPK3-3 (Mapk3)
  p-Y204-MAPK3-3 (Mapk3): with O4'-phospho-L-tyrosine at 204
  p-T185,Y187 MAPK1 dimer = complex of 2 p-T185,Y187-MAPK1 (Mapk1)
  p-T185,Y187-MAPK1 (Mapk1): with O-phospho-L-threonine at 185, O4'-phospho-L-tyrosine at 187
Evidence (PubMed): 18434598, 20083603, 11739401, 18385516, 12695496, 11408587, 17182854, 19651986, 16533948

Step 2: PLK1 phosphorylates GORASP1
Reaction: ATP [cytosol] + p-T216,S274,S373-GORASP1:p-S37-GOLGA2:p-RAB1:GTP:p-T210-PLK1 [Golgi membrane] -> ADP [cytosol] + p-T216,S189,S274,S373-GORASP1:p-S37-GOLGA2:p-RAB1:GTP:p-T210-PLK1 [Golgi membrane]
Enzyme or catalyst: p-T216,S274,S373-GORASP1:p-S37-GOLGA2:p-RAB1:GTP:p-T210-PLK1 [Golgi membrane], protein serine/threonine kinase activity (active unit: p-T210-PLK1 (Plk1)) (EC 2.7.11.-)
Where:
  p-T216,S274,S373-GORASP1:p-S37-GOLGA2:p-RAB1:GTP:p-T210-PLK1 = complex of p-T210-PLK1 (Plk1), p-T216,S274,S373-GORASP1:p-S37-GOLGA2:p-RAB1:GTP
  p-T210-PLK1 (Plk1): with O-phospho-L-threonine at 210
  p-T216,S274,S373-GORASP1:p-S37-GOLGA2:p-RAB1:GTP = complex of p-RAB1:GTP, phospho-Golga2, p-T216,S274,S373-GORASP1 (Gorasp1)
  p-RAB1:GTP = complex of p-RAB1, GTP
  p-RAB1 = any of p-T195-RAB1A (Rab1a), p-T191-RAB1B (Rab1b)
  p-T195-RAB1A (Rab1a): with O-phospho-L-threonine at 195
  p-T191-RAB1B (Rab1b): with O-phospho-L-threonine at 191
  phospho-Golga2: with O-phospho-L-serine at 37
  p-T216,S274,S373-GORASP1 (Gorasp1): with O-phospho-L-threonine at 216, O-phospho-L-serine at 274, O-phospho-L-serine at 373
  p-T216,S189,S274,S373-GORASP1:p-S37-GOLGA2:p-RAB1:GTP:p-T210-PLK1 = complex of p-RAB1:GTP, p-T210-PLK1 (Plk1), p-S189,T216,S274,S373-GORASP1 (Gorasp1), phospho-Golga2
  p-S189,T216,S274,S373-GORASP1 (Gorasp1): with O-phospho-L-serine at 189, O-phospho-L-threonine at 216, O-phospho-L-serine at 274, O-phospho-L-serine at 373
Evidence (PubMed): 15678101, 12839990, 11447294, 20937827

Genes (10): Blzf1, Golga2, Gorasp1, Gorasp2, Mapk1, Mapk3, Plk1, Rab1a, Rab1b, Rab2a

These steps make up the pathway: Golgi Cisternae Pericentriolar Stack Reorganization
Reactome R-MMU-162658; GO: Golgi inheritance (GO:0048313)

Part of: Mitotic Prophase

Evidence (PubMed): 18434598, 20083603, 11285137, 11739401, 18385516, 9458043, 12695496, 17431394, 17182854, 11447294, 12015985, 20937827, 10679020, 15576368, 15678101, 15232108, 11408587, 12839990, 16533948, 9753325